EMBL GEMs Microterricola viridarii ERGS5 02: genome-scale metabolic model of Microterricola viridarii ERGS5 02
Built automatically with CarveMe from the RefSeq genome (Machado et al. 2018, PMID 30192979).

The model has 1402 reactions, 1029 metabolites and 752 genes. Metabolites by compartment: cytosol 738, extracellular space 147, periplasm 144.
The model file names no subsystems; reactions are grouped by the subsystem or pathway that their identifiers have in BiGG, VMH, KEGG or MetaCyc, so a group may be only a fragment of its pathway.

Subsystems (reactions, genes):
- Exchange and demand reactions: 146, 0
- Transport, Inner Membrane: 106, 59
- Cofactor and Prosthetic Group Biosynthesis: 98, 85
- Alternate Carbon Metabolism: 94, 91
- Nucleotide Salvage Pathway: 94, 59
- Cell Envelope Biosynthesis: 92, 45
- Transport: 77, 84
- Glycerophospholipid metabolism: 65, 15
- Transport, Outer Membrane Porin: 48, 2
- Membrane Lipid Metabolism: 47, 17
- Transport, extracellular: 34, 25
- Arginine and proline metabolism: 31, 32
- Inorganic Ion Transport and Metabolism: 23, 10
- Glycolysis / Gluconeogenesis: 22, 32
- Purine and Pyrimidine Biosynthesis: 20, 22
- Valine, leucine, and isoleucine metabolism: 18, 14
- Tyrosine, Tryptophan, and Phenylalanine Metabolism: 17, 20
- Oxidative Phosphorylation: 17, 21
- Reactions with no subsystem: 17, 10
- Methionine Metabolism: 14, 14
- Histidine metabolism: 14, 14
- Citric Acid Cycle: 13, 17
- Threonine and Lysine Metabolism: 13, 17
- Folate Metabolism: 12, 11
- Pentose phosphate pathway: 11, 11
- Transport, Outer Membrane: 10, 2
- Cysteine Metabolism: 10, 8
- Amino acids and related molecules: 10, 6
- Murein Recycling: 9, 7
- Glycine and Serine Metabolism: 9, 12
- PHAs Metabolism: 8, 1
- Aromatic Compounds Degradation, B Ketoadipate pathway: 8, 6
- Pyruvate metabolism: 8, 7
- Carbohydrates and related molecules: 8, 6
- 4 hydroxyphenylacetate catabolism: 7, 8
- Lysine metabolism: 6, 6
- Lipids: 5, 3
- Alanine and Aspartate Metabolism: 5, 6
- Nitrogen metabolism: 5, 4
- Polyprenyl Metabolism: 5, 2
- Central Metabolism: 5, 8
- Glutamate metabolism: 5, 7
- Murein Biosynthesis: 5, 3
- Aromatic Compounds Degradation, Toluene Pathway: 4, 2
- Valine, leucine and isoleucine degradation: 4, 4
- Fatty Acid Metabolism: 4, 1
- Galactose metabolism: 4, 3
- Glyoxylate Metabolism: 4, 3
- Anaplerotic Reactions: 4, 4
- Fatty Acid Degradation: 3, 4
- Nucleotide Metabolism: 3, 3
- TCA cycle: 3, 5
- Amino Acid Metabolism: 3, 5
- Glycerolipid metabolism: 3, 4
- Purine metabolism: 3, 2
- Starch and sucrose metabolism: 3, 3
- Folate biosynthesis: 3, 2
- Fatty acid activation: 3, 3
- Fructose and mannose metabolism: 3, 4
- Glycine, serine, alanine, and threonine metabolism: 3, 2
- Vitamins and Cofactor Biosynthesis: 3, 3
- Glycolysis: 2, 2
- Propanoate metabolism: 2, 3
- Methylglyoxal Metabolism: 2, 5
- Sulfur metabolism: 2, 0
- Glycine, serine and threonine metabolism: 2, 2
- Alternate Carbon and Nitrogen source, Amines and Polyamines Metabolism: 2, 2
- Butanoate metabolism: 2, 2
- Aromatic Compound degradation: 2, 1
- Membrane bioenergetics: 2, 3
- Riboflavin metabolism: 2, 2
- Glucan Metabolism: 2, 3
- Glyoxylate and dicarboxylate metabolism: 2, 3
- Tyrosine metabolism: 2, 4
- Laminarine Metabolism: 2, 3
- Biomass and maintenance functions: 2, 2
- Gluconeogenesis: 2, 4
- Respiration: 2, 2
- Xylan Metabolism: 2, 2
- 1 2 Propanediol Catabolism: 1, 0
- Benzoate degradation: 1, 3
- Aminosugars metabolism: 1, 1
- Pyruvate Met: 1, 1
- Nucleotides: 1, 1
- Thiamine metabolism: 1, 0
- IMP Biosynthesis: 1, 2
- Redox Metabolism: 1, 2
- Ubiquinone Biosynthesis: 1, 1
- Starch metabolism: 1, 1
- ATP-driven transport: 1, 3
- Cellulose Metabolism: 1, 0
- Other Amino Acid Metabolism: 1, 1
- Pyrimidine metabolism: 1, 1
- Phenylacetyl-CoA pathway: 1, 3
- Fatty acid synthesis: 1, 0
- One carbon pool by folate: 1, 2
- Glycogen Metabolism: 1, 1
- Glutathione metabolism: 1, 1
- Channel-type facilitator: 1, 5
- Nicotinate and nicotinamide metabolism: 1, 1
- Other: 1, 0
- Photorespiration/Glyoxylate Degredation: 1, 0
- Aromatic Acid Breakdown: 1, 2
- Phenylalanine metabolism: 1, 5
- CoA Biosynthesis: 1, 1
- Alternate Carbon source: 1, 0
- Pentose and glucuronate interconversions: 1, 1
- Secondary transporters: 1, 1
- Cofactor Metabolism: 1, 1
- Oxidoreduction of electron transfer metabolites: 1, 1
- FUM transport: 1, 2
- Lipopolysaccharide biosynthesis: 1, 1
- Cofactor and Prosthetic Group Metabolism: 1, 4
- Tryptophan metabolism: 1, 3

Biomass reaction Biomass reaction: 0.000215957 10-Formyltetrahydrofolate + 0.497466 L-Alanine + 0.000215957 S-Adenosyl-L-methionine + 0.286451 L-Arginine + 0.233442 L-Asparagine + 0.233442 L-Aspartate + 52.4155 ATP + 0.00504062 Calcium + 0.00504062 Chloride + 0.000557809 Coenzyme A + 9.68419e-05 Co2+ + 0.129292 CTP + 0.000686609 Cu2+ + 0.0886878 L-Cysteine + 0.0253397 DATP + 0.0261638 DCTP + 0.0261638 DGTP + 0.0253397 DTTP + 0.000215957 Flavin adenine dinucleotide oxidized + 0.00650293 Fe2+ + 0.00756142 Fe3+ + 0.254849 L-Glutamine + 0.254849 L-Glutamate + 0.59329 Glycine + 0.208303 GTP + 47.0666 H2O + 0.0917461 L-Histidine + 0.281354 L-Isoleucine + 0.189029 Potassium + 0.436303 L-Leucine + 0.332324 L-Lysine + 0.148832 L-Methionine + 0.00840103 Magnesium + 0.000215957 5,10-Methylenetetrahydrofolate + 0.000669178 Mn2+ + 9.68419e-05 Menaquinol 8 + 0.00177318 Nicotinamide adenine dinucleotide + 0.000432883 Nicotinamide adenine dinucleotide phosphate + 0.179414 L-Phenylalanine + 0.214074 L-Proline + 0.000215957 Pyridoxal 5'-phosphate + 0.000215957 Riboflavin + 0.208977 L-Serine + 0.004201 Sulfate + 0.000215957 5,6,7,8-Tetrahydrofolate + 0.000215957 Thiamine diphosphate + 0.245675 L-Threonine + 0.0550478 L-Tryptophan + 0.133541 L-Tyrosine + 0.0968419 Undecaprenyl-diphospho-N-acetylmuramoyl-(N-acetylglucosamine)-L-ala-D-glu-meso-2,6-diaminopimeloyl-D-ala-D-ala + 0.139553 UTP + 0.409798 L-Valine + 0.000330231 Zinc => 52.2462 ADP + 52.2462 H+ + 52.242 Phosphate + 0.749462 Diphosphate